# Bacterial secretion system - Bengtsoniella intestinalis
KEGG pathway bie03070
Organism: Bengtsoniella intestinalis (Prokaryotes > Bacteria > Clostridia > Bengtsoniella)
Derived from the reference map by orthology, which does not show that the pathway is active here.
Only part of this genome's gene assignments is listed here.
Class: Environmental Information Processing > Membrane transport

[Genes]
  secA (RFF05_15545): preprotein translocase subunit SecA [K03070; EC 7.4.2.8]
  secE (RFF05_16765): preprotein translocase subunit SecE [K03073]
  secG (RFF05_05915): preprotein translocase subunit SecG [K03075]
  ffh (RFF05_01930): signal recognition particle subunit SRP54 [K03106; EC 3.6.5.4]
  ftsY (RFF05_16970): fused signal recognition particle receptor [K03110]
  yajC (RFF05_01625): preprotein translocase subunit YajC [K03210]
